Organism: Xenopus tropicalis

Inferred computationally, by protein orthology, from the curated human pathway; names of forms and residue numbers follow that pathway's proteins.

Steps, following the curated links (steps without a link are placed after those that make their inputs):

Step 1: AAK1 phosphorylates AP-2 mu subunit at T156
Equation: PI(4,5)P2:AP-2:clathrin:FCHO1,2:ITSNs:EPS15:REPS1:SGIP1:NECAPs:AAK1 [plasma membrane] + ATP [cytosol] → ADP [cytosol] + PI(4,5)P2:p-T156 AP-2:clathrin:FCHO1,2:ITSNs:EPS15:REPS1:SGIP1:NECAPs:AAK1 [plasma membrane]
Catalysed by: PI(4,5)P2:AP-2:clathrin:FCHO1,2:ITSNs:EPS15:REPS1:SGIP1:NECAPs:AAK1 [plasma membrane], protein serine/threonine kinase activity (active unit: Homologues of AAK1) (EC 2.7.11.-)
Where:
  PI(4,5)P2:AP-2:clathrin:FCHO1,2:ITSNs:EPS15:REPS1:SGIP1:NECAPs:AAK1 = complex of Homologues of AAK1, clathrin triskelion, PI(4,5)P2:AP-2:clathrin:FCHO1,2:ITSNs:EPS15:REPS1:SGIP1, NECAPs, AP-2 Complex
  Homologues of AAK1 = any of AAK1, bmp2k
  clathrin triskelion = complex of 3 CLTC-1, 3 Clathrin light chains
  Clathrin light chains = any of clta, CLTB
  PI(4,5)P2:AP-2:clathrin:FCHO1,2:ITSNs:EPS15:REPS1:SGIP1 = complex of EPS15, PI(4,5)P2:AP-2:clathrin, Ghost homologue of ITSNs, FCHO1,2 dimer, REPS1, Ghost homologue of SGIP1
  PI(4,5)P2:AP-2:clathrin = complex of clathrin triskelion, PIP2, 2 AP-2 Complex
  PIP2 = 1-phosphatidyl-1D-myo-inositol 4,5-bisphosphate(5-)
  AP-2 Complex = complex of AP2B1, AP2A1, AP2M1, Ghost homologue of AP2S1
  FCHO1,2 dimer = any of FCHO1 dimer, FCHO2 dimer
  FCHO1 dimer = complex of 2 FCHO1
  FCHO2 dimer = complex of 2 FCHO2
  NECAPs = any of NECAP1, NECAP2
  PI(4,5)P2:p-T156 AP-2:clathrin:FCHO1,2:ITSNs:EPS15:REPS1:SGIP1:NECAPs:AAK1 = complex of EPS15, Homologues of AAK1, Ghost homologue of ITSNs, 2 clathrin triskelion, FCHO1,2 dimer, 3 p-T156 AP-2 Complex, NECAPs, PIP2, REPS1, Ghost homologue of SGIP1
  p-T156 AP-2 Complex = complex of AP2B1, p-T156 AP2M1 (ap2m1), AP2A1, Ghost homologue of AP2S1
  p-T156 AP2M1 (ap2m1): with O-phospho-L-threonine at 156
Evidence (PubMed): 11877457, 17494869, 14617351, 11877461, 11516654
Leads to: step 2

Step 2: CLASP proteins and cargo are recruited to the nascent clathrin-coated pit
Equation: CLASP proteins:cargo + PI(4,5)P2:p-T156 AP-2:clathrin:FCHO1,2:ITSNs:EPS15:REPS1:SGIP1:NECAPs:AAK1 → PI(4,5)P2:p-T156 AP-2:clathrin:FCHO1,2:ITSNs:EPS15:REPS1:SGIP1:NECAPs:AAK1:CLASP proteins:cargo
Compartment: plasma membrane
Where:
  CLASP proteins:cargo = any of AGFG1:VAMP7, ARRB:ARRB-binding GPCRs, EPS15,EPN1,EPN2:ubiquitinated cargo
  AGFG1:VAMP7 = complex of AGFG1, VAMP7
  ARRB:ARRB-binding GPCRs = complex of ARRB, ARRB-binding GPCRs
  ARRB = any of ARRB1, ARRB2
  ARRB-binding GPCRs = any of CHRM2, WNT5A:FZD4:p-DVL2, p-AVPR2:AVP(20-28), pS-ADRB2:Catecholamine, TACR1
  WNT5A:FZD4:p-DVL2 = complex of N4GlycoAsn-PalmS-WNT5A:FZD4, p-DVL2
  N4GlycoAsn-PalmS-WNT5A:FZD4 = complex of N4GlycoAsn-PalmS WNT5A(36-380), FZD4
  N4GlycoAsn-PalmS WNT5A(36-380): with N4-glycosyl-L-asparagine, O-palmitoleyl-L-serine at 244
  p-DVL2: with phosphorylated residue
  p-AVPR2:AVP(20-28) = complex of phospho-avpr2, oxt
  phospho-avpr2: with phosphorylated residue
  pS-ADRB2:Catecholamine = complex of pS-ADRB2, ADR, NAd
  pS-ADRB2: with O-phospho-L-serine
  ADR, NAd = any of ADR, NAd
  ADR = (R)-adrenaline(1+)
  NAd = (R)-noradrenaline(1+)
  EPS15,EPN1,EPN2:ubiquitinated cargo = complex of EPS15,EPN1,EPN2, ubiquitinated cargo
  EPS15,EPN1,EPN2 = any of EPS15, EPN2
  ubiquitinated cargo = any of EGF-like ligands:Ub-p-6Y-EGFR:p-Y371-CBL:GRB2:REPS2, EGF-like ligands:p-6Y-EGFR:p-Y371-CBL:GRB2:CIN85:Endophilin:Epsin:EPS15L1:p-EPS15:HGS:STAM:Clathrin
  EGF-like ligands:Ub-p-6Y-EGFR:p-Y371-CBL:GRB2:REPS2 = complex of REPS2, EGF-like ligands:Ub-p-6Y-EGFR:p-Y371-CBL:GRB2
  EGF-like ligands:Ub-p-6Y-EGFR:p-Y371-CBL:GRB2 = complex of 2 EGF-like ligands, 2 p-Y371-CBL:GRB2, 2 p-6Y-EGFR (egfr), 2 ubiquitin
  EGF-like ligands = any of EGF, TGFA(40-89), AREG, BTC(32-111), HBEGF(63-148)
  p-Y371-CBL:GRB2 = complex of GRB2-1, Ghost homologue of p-Y371-CBL
  p-6Y-EGFR (egfr): with O4'-phospho-L-tyrosine at 1016, O4'-phospho-L-tyrosine at 1069, O4'-phospho-L-tyrosine at 1092, O4'-phospho-L-tyrosine at 1110, O4'-phospho-L-tyrosine at 1172, O4'-phospho-L-tyrosine at 1197
  ubiquitin = any of rps27a(1-76), ubc, uba52
  EGF-like ligands:p-6Y-EGFR:p-Y371-CBL:GRB2:CIN85:Endophilin:Epsin:EPS15L1:p-EPS15:HGS:STAM:Clathrin = complex of 2 Ghost homologue of p-Y371-CBL, p-Eps15:HGS:STAM, 2 GRB2-1, EPS15L1, 2 EGF-like ligands, Clathrin:AP-2 complex, 2 p-6Y-EGFR (egfr), CIN85:endophilin, Ghost homologue of EPN1
  p-Eps15:HGS:STAM = complex of phospho-eps15, STAM, HGS
  phospho-eps15: with O4'-phospho-L-tyrosine at 849
  STAM = any of STAM, STAM2
  Clathrin:AP-2 complex = complex of AP-2 complex, Clathrin
  AP-2 complex = complex of AP2M1, Ghost homologue of AP2S1, AP2A1, AP2B1
  Clathrin = complex of 3 CLTA, 3 CLTC
  CIN85:endophilin = complex of SH3GLs, SH3KBP1 tetramer
  SH3GLs = any of SH3GL2 dimer, SH3GL1 dimer, SH3GL3 dimer
  SH3GL2 dimer = complex of 2 SH3GL2
  SH3GL1 dimer = complex of 2 SH3GL1
  SH3GL3 dimer = complex of 2 SH3GL3
  SH3KBP1 tetramer = complex of 4 Ghost homologue of SH3KBP1
  PI(4,5)P2:p-T156 AP-2:clathrin:FCHO1,2:ITSNs:EPS15:REPS1:SGIP1:NECAPs:AAK1:CLASP proteins:cargo = complex of CLASP proteins:cargo, PI(4,5)P2:p-T156 AP-2:clathrin:FCHO1,2:ITSNs:EPS15:REPS1:SGIP1:NECAPs:AAK1
Evidence (PubMed): 16903783, 19296720, 20231386, 19696796, 21187331, 21779028, 23536704, 24186068, 16516836, 17018281, 24789820, 19458185
Follows, from another pathway: Epsin family proteins bind ubiquitinated cargo; ARRB bind GPCRs; ARBB recruits GPCRs into clathrin-coated pits; AGFG1 binds VAMP7
Leads to: step 3

Step 3: Clathrin recruits PIK3C2A
Equation: pik3c2a [cytosol] + PI(4,5)P2:p-T156 AP-2:clathrin:FCHO1,2:ITSNs:EPS15:REPS1:SGIP1:NECAPs:AAK1:CLASP proteins:cargo [plasma membrane] → PI(4,5)P2:p-T156 AP-2:clathrin:FCHO1,2:ITSNs:EPS15:REPS1:SGIP1:NECAPs:AAK1:CLASP proteins:cargo:PIK3C2A [plasma membrane]
Where:
  PI(4,5)P2:p-T156 AP-2:clathrin:FCHO1,2:ITSNs:EPS15:REPS1:SGIP1:NECAPs:AAK1:CLASP proteins:cargo:PIK3C2A = complex of pik3c2a, PI(4,5)P2:p-T156 AP-2:clathrin:FCHO1,2:ITSNs:EPS15:REPS1:SGIP1:NECAPs:AAK1:CLASP proteins:cargo
Evidence (PubMed): 10766823, 24581490, 23823722, 11239472, 16215232
Leads to: step 4

Step 4: Clathrin-associated PIK3C2A phosphorylates PI(4)P to PI(3,4)P2
Equation: PI4P [plasma membrane] + ATP [cytosol] → PI(3,4)P2 [plasma membrane] + ADP [cytosol]
Catalysed by: PI(4,5)P2:p-T156 AP-2:clathrin:FCHO1,2:ITSNs:EPS15:REPS1:SGIP1:NECAPs:AAK1:CLASP proteins:cargo:PIK3C2A [plasma membrane], 1-phosphatidylinositol-4-phosphate 3-kinase activity (active unit: pik3c2a) (EC 2.7.1.154)
Where:
  PI4P = 1-phosphatidyl-1D-myo-inositol 4-phosphate
  PI(3,4)P2 = 1-phosphatidyl-1D-myo-inositol 3,4-bisphosphate
Evidence (PubMed): 10766823, 24581490, 23823722, 11239472, 16215232

Step 5: PIP5K1C phosphorylates PI(4)P to PI(4,5)P2
Equation: PI4P [plasma membrane] + ATP [cytosol] → ADP [cytosol] + PIP2 [plasma membrane]
Catalysed by: PIP5K1C [cytosol], 1-phosphatidylinositol-4-phosphate 5-kinase activity (active unit: PIP5K1C) (EC 2.7.1.68)
Evidence (PubMed): 16707488, 19287005, 16880396, 24581490, 17035995

Step 6: Initial binding of AP-2 and clathrin to PI(4,5)P2
Equation: clathrin triskelion [cytosol] + PIP2 [plasma membrane] + 2 AP-2 Complex [cytosol] → PI(4,5)P2:AP-2:clathrin [plasma membrane]
Evidence (PubMed): 10559856, 19296720, 19776351, 23891661, 22863004, 20448150, 21779028, 15916959, 19809571, 21883765, 21613550, 26403691, 21445324, 1847920, 19713939, 15339664

Step 7: Auxilin recruits HSPA8:ATP to the clathrin-coated vesicle
Equation: HSPA8:ATP [cytosol] + PI(4)P:p-T156 AP-2:clathrin:ITSNs:EPS15:REPS1:SGIP1:NECAPs:AAK1:CLASP proteins:cargo:F-BAR proteins:BAR domain proteins:ARP2/3 complex:WASL:f-actin:HIP dimers:DNM:GDP:SYNJs:auxilin [clathrin-coated endocytic vesicle membrane] → PI(4)P:p-T156 AP-2:clathrin:ITSNs:EPS15:REPS1:SGIP1:NECAPs:AAK1:CLASP proteins:cargo:F-BAR proteins:BAR domain proteins:ARP2/3 complex:WASL:f-actin:HIP dimers:DNM:GDP:SYNJs:auxilin:HSPA8:ATP [clathrin-coated endocytic vesicle membrane]
Where:
  HSPA8:ATP = complex of HSPA8, ATP
  PI(4)P:p-T156 AP-2:clathrin:ITSNs:EPS15:REPS1:SGIP1:NECAPs:AAK1:CLASP proteins:cargo:F-BAR proteins:BAR domain proteins:ARP2/3 complex:WASL:f-actin:HIP dimers:DNM:GDP:SYNJs:auxilin = complex of Ghost homologue of ITSNs, AMPH:BIN1, FNBP1 dimer, 3 p-T156 AP-2 Complex, EPS15, DNM:GDP, GAK,DNAJC6, ARP2/3 complex, CLASP proteins:cargo, FNBP1L dimer, SYNJs,OCRL, PI4P, TRIP10 dimer, f-actin, 2 clathrin triskelion, REPS1, PACSIN dimers, SH3GLs, Ghost homologue of WASL,CTTN, NECAPs, Homologues of AAK1, HIP1R dimer, HIP1 dimer, SNX9,18, Ghost homologue of SGIP1
  AMPH:BIN1 = complex of Ghost homologue of AMPH, BIN1
  FNBP1 dimer = complex of 2 Ghost homologue of FNBP1
  DNM:GDP = complex of GDP, DNM2
  GAK,DNAJC6 = any of DNAJC6, GAK
  ARP2/3 complex = complex of ARPC1A, ACTR2:ATP, ARPC4, ACTR3:ATP, ARPC5, ARPC2, Ghost homologue of ARPC3
  ACTR2:ATP = complex of Ghost homologue of ACTR2, ATP
  ACTR3:ATP = complex of ACTR3, ATP
  FNBP1L dimer = complex of 2 FNBP1L
  SYNJs,OCRL = any of SYNJ1, SYNJ2, OCRL
  TRIP10 dimer = complex of 2 Ghost homologue of TRIP10
  PACSIN dimers = any of PACSIN1 dimer, PACSIN3 dimer
  PACSIN1 dimer = complex of 2 PACSIN1
  PACSIN3 dimer = complex of 2 PACSIN3
  HIP1R dimer = complex of 2 HIP1R
  HIP1 dimer = complex of 2 HIP1
  SNX9,18 = any of SNX9, SNX18
  PI(4)P:p-T156 AP-2:clathrin:ITSNs:EPS15:REPS1:SGIP1:NECAPs:AAK1:CLASP proteins:cargo:F-BAR proteins:BAR domain proteins:ARP2/3 complex:WASL:f-actin:HIP dimers:DNM:GDP:SYNJs:auxilin:HSPA8:ATP = complex of Ghost homologue of ITSNs, AMPH:BIN1, FNBP1 dimer, 3 p-T156 AP-2 Complex, EPS15, DNM:GDP, GAK,DNAJC6, ARP2/3 complex, CLASP proteins:cargo, FNBP1L dimer, SYNJs,OCRL, PI4P, TRIP10 dimer, f-actin, 2 clathrin triskelion, REPS1, PACSIN dimers, HSPA8:ATP, SH3GLs, Ghost homologue of WASL,CTTN, NECAPs, Homologues of AAK1, HIP1R dimer, HIP1 dimer, SNX9,18, Ghost homologue of SGIP1
Evidence (PubMed): 26042225, 6146630, 21482805, 20033059, 21278753, 17978091

Participating genes (sub-pathways included) (69): aak1, actr3, adrb2, agfg1, ap2a1, ap2b1, ap2m1, areg, arpc1a, arpc2, arpc4, arpc5, arrb1, arrb2, avpr2, bin1, bmp2k, btc, chrm2, clta, cltb, cltc, dnajc6, dnm2, dvl2, egf, egfr, epn2, eps15, eps15l1, fcho1, fcho2, fnbp1l, fzd4, gak, grb2, grk3, hbegf, hgs, hip1, hip1r, hspa8, necap1, necap2, ocrl, oxt, pacsin1, pacsin3, pik3c2a, pip5k1c, reps1, reps2, rps27a, sh3gl1, sh3gl2, sh3gl3, snx18, snx9, stam, stam2, synj1, synj2, tacr1, tgfa, uba52, ubc, ubqln1, vamp7, wnt5a

Pathway: Clathrin-mediated endocytosis
Reactome R-XTR-8856828

Parent pathway: Membrane Trafficking
Sub-pathways:
- Cargo recognition for clathrin-mediated endocytosis

Evidence (PubMed): 23891661, 8552632, 19696798, 21447041, 19754444, 26872272, 8953040, 20059951, 21445324, 17620409, 19092055, 9736607, 23823722, 15703209, 24789820, 26829388, 19296720, 9092476, 23637288, 25085911, 21779028, 24581490, 26246598, 16903783, 22233676, 26042225, 27092250, 21613550, 26403691, 20428113, 1177317, 24186068, 16516836, 15339664, 12353027, 19458185